One subsystem of EMBL GEMs Zymomonas mobilis subsp pomaceae ATCC 29192, a genome-scale metabolic model of Zymomonas mobilis subsp pomaceae ATCC 29192: 33 reactions and 13 genes.
The model file names no subsystems; reactions are grouped by the subsystem or pathway that their identifiers have in BiGG, VMH, KEGG or MetaCyc, so a group may be only a fragment of its pathway.

reaction | equation | compartment | EC | gene rule | PMID
Acetyl-CoA C-acetyltransferase | 2 Acetyl-CoA ⇌ Acetoacetyl-CoA + Coenzyme A | cytosol | 2.3.1.9 | - | -
Acetyl-CoA carboxylase | Acetyl-CoA + ATP + Bicarbonate → ADP + H+ + Malonyl-CoA + Phosphate | cytosol | 6.4.1.2 | WP_013933807.1 and WP_013933808.1 and WP_013933922.1 and WP_013933937.1 | -
Malonyl-CoA-ACP transacylase | Acyl carrier protein + Malonyl-CoA ⇌ Coenzyme A + Malonyl-[acyl-carrier protein] | cytosol | 2.3.1.86 | WP_013933388.1 | -
Fatty acid biosynthesis (n-C12:0) | Acetoacetyl-ACP + 14 H+ + 4 Malonyl-[acyl-carrier protein] + 10 Nicotinamide adenine dinucleotide phosphate - reduced → 4 Acyl carrier protein + 4 CO2 + Dodecanoyl-ACP (n-C12:0ACP) + 5 H2O + 10 Nicotinamide adenine dinucleotide phosphate | cytosol | - | WP_013933353.1 and WP_013933389.1 and WP_013933455.1 and WP_013934702.1 | -
Acetyl-CoA ACP transacylase | Acyl carrier protein + Acetyl-CoA ⇌ Acetyl-ACP + Coenzyme A | cytosol | 2.3.1.86 | WP_013933353.1 or WP_013934513.1 or (WP_013933352.1 and WP_013934513.1) | -
Beta-ketoacyl-ACP synthase | Acetyl-ACP + H+ + Malonyl-[acyl-carrier protein] → Acyl carrier protein + Acetoacetyl-ACP + CO2 | cytosol | 2.3.1.86 | WP_013933353.1 or WP_013934513.1 | -
Fatty acid biosynthesis (n-C14:0) | Acetoacetyl-ACP + 17 H+ + 5 Malonyl-[acyl-carrier protein] + 12 Nicotinamide adenine dinucleotide phosphate - reduced → 5 Acyl carrier protein + 5 CO2 + 6 H2O + Myristoyl-ACP (n-C14:0ACP) + 12 Nicotinamide adenine dinucleotide phosphate | cytosol | - | WP_013933353.1 and WP_013933389.1 and WP_013933455.1 and WP_013934702.1 | -
Fatty acid biosynthesis (n-C16:0) | Acetoacetyl-ACP + 20 H+ + 6 Malonyl-[acyl-carrier protein] + 14 Nicotinamide adenine dinucleotide phosphate - reduced → 6 Acyl carrier protein + 6 CO2 + 7 H2O + 14 Nicotinamide adenine dinucleotide phosphate + Palmitoyl-ACP (n-C16:0ACP) | cytosol | - | WP_013933353.1 and WP_013933389.1 and WP_013933455.1 and WP_013934702.1 | -
3-hydroxy-myristoyl-ACP synthesis | Dodecanoyl-ACP (n-C12:0ACP) + 2 H+ + Malonyl-[acyl-carrier protein] + Nicotinamide adenine dinucleotide phosphate - reduced → (R)-3-Hydroxytetradecanoyl-[acyl-carrier protein] + Acyl carrier protein + CO2 + Nicotinamide adenine dinucleotide phosphate | cytosol | - | WP_013933353.1 and WP_013933389.1 | -
Beta-ketoacyl-ACP synthase (2) | Acetyl-CoA + H+ + Malonyl-[acyl-carrier protein] → Acetoacetyl-ACP + CO2 + Coenzyme A | cytosol | 2.3.1.180 | WP_013933353.1 or WP_013934513.1 | -
Malonyl-ACP decarboxylase | H+ + Malonyl-[acyl-carrier protein] → Acetyl-ACP + CO2 | cytosol | 4.1.1.87 | WP_013933353.1 or WP_013934513.1 | -
Acyl-CoA dehydrogenase (butanoyl-CoA) | Butanoyl-CoA + Flavin adenine dinucleotide oxidized ⇌ Crotonoyl-CoA + Flavin adenine dinucleotide reduced | cytosol | 1.3.99.3 | WP_013934030.1 | -
3-hydroxyacyl-CoA dehydratase (3-hydroxybutanoyl-CoA) | (S)-3-Hydroxybutanoyl-CoA ⇌ Crotonoyl-CoA + H2O | cytosol | 4.2.1.55 | - | -
Acyl-CoA dehydrogenase (hexanoyl-CoA) | Flavin adenine dinucleotide oxidized + Hexanoyl-CoA (n-C6:0CoA) ⇌ Flavin adenine dinucleotide reduced + Trans-Hex-2-enoyl-CoA | cytosol | 1.3.99.3 | WP_013934030.1 | -
Acyl-CoA dehydrogenase (octadecanoyl-CoA) | Flavin adenine dinucleotide oxidized + Stearoyl-CoA (n-C18:0CoA) ⇌ Flavin adenine dinucleotide reduced + Trans-Octadec-2-enoyl-CoA | cytosol | - | - | -
3-cis-2-trans-enoyl-CoA isomerase | Octadecenoyl-CoA (n-C18:1CoA) ⇌ Trans-Octadec-2-enoyl-CoA | cytosol | 5.3.3.8 | WP_013934262.1 | -
3-cis-2-trans-enoyl-CoA isomerase | Tetradecenoyl-CoA (n-C14:1CoA) ⇌ Trans-Tetradec-2-enoyl-CoA | cytosol | 5.3.3.8 | WP_013934262.1 | -
3-cis-2-trans-enoyl-CoA isomerase | Hexadecenoyl-CoA (n-C16:1CoA) ⇌ Trans-Hexadec-2-enoyl-CoA | cytosol | 5.3.3.8 | WP_013934262.1 | -
3-hydroxyacyl-CoA dehydrogenase (acetoacetyl-CoA) | (S)-3-Hydroxybutanoyl-CoA + Nicotinamide adenine dinucleotide → Acetoacetyl-CoA + H+ + Nicotinamide adenine dinucleotide - reduced | cytosol | 1.1.1.35 | WP_013934262.1 | -
3-hydroxyacyl-CoA dehydrogenase (3-oxohexanoyl-CoA) | 3-Oxohexanoyl-CoA + H+ + Nicotinamide adenine dinucleotide - reduced ⇌ (S)-3-Hydroxyhexanoyl-CoA + Nicotinamide adenine dinucleotide | cytosol | 1.1.1.35 | - | -
3-hydroxyacyl-CoA dehydrogenase (3-oxohexanoyl-CoA) | (S)-3-Hydroxyhexanoyl-CoA + Nicotinamide adenine dinucleotide → 3-Oxohexanoyl-CoA + H+ + Nicotinamide adenine dinucleotide - reduced | cytosol | 1.1.1.35 | WP_013934262.1 | -
3-hydroxyacyl-CoA dehydrogenase (3-oxooctanoyl-CoA) | 3-Oxooctanoyl-CoA + H+ + Nicotinamide adenine dinucleotide - reduced ⇌ (S)-3-Hydroxyoctanoyl-CoA + Nicotinamide adenine dinucleotide | cytosol | 1.1.1.35 | - | -
3-hydroxyacyl-CoA dehydrogenase (3-oxooctanoyl-CoA) | (S)-3-Hydroxyoctanoyl-CoA + Nicotinamide adenine dinucleotide → 3-Oxooctanoyl-CoA + H+ + Nicotinamide adenine dinucleotide - reduced | cytosol | 1.1.1.35 | WP_013934262.1 | -
3-hydroxyacyl-CoA dehydrogenase (3-oxodecanoyl-CoA) | 3-Oxodecanoyl-CoA + H+ + Nicotinamide adenine dinucleotide - reduced ⇌ (S)-3-Hydroxydecanoyl-CoA + Nicotinamide adenine dinucleotide | cytosol | 1.1.1.35 | - | -
3-hydroxyacyl-CoA dehydrogenase (3-oxodecanoyl-CoA) | (S)-3-Hydroxydecanoyl-CoA + Nicotinamide adenine dinucleotide → 3-Oxodecanoyl-CoA + H+ + Nicotinamide adenine dinucleotide - reduced | cytosol | 1.1.1.35 | WP_013934262.1 | -
3-hydroxyacyl-CoA dehydrogenase (3-oxododecanoyl-CoA) | 3-Oxododecanoyl-CoA + H+ + Nicotinamide adenine dinucleotide - reduced ⇌ (S)-3-Hydroxydodecanoyl-CoA + Nicotinamide adenine dinucleotide | cytosol | 1.1.1.35 | - | -
3-hydroxyacyl-CoA dehydrogenase (3-oxododecanoyl-CoA) | (S)-3-Hydroxydodecanoyl-CoA + Nicotinamide adenine dinucleotide → 3-Oxododecanoyl-CoA + H+ + Nicotinamide adenine dinucleotide - reduced | cytosol | 1.1.1.35 | WP_013934262.1 | -
3-hydroxyacyl-CoA dehydrogenase (3-oxotetradecanoyl-CoA) | 3-Oxotetradecanoyl-CoA + H+ + Nicotinamide adenine dinucleotide - reduced ⇌ (S)-3-Hydroxytetradecanoyl-CoA + Nicotinamide adenine dinucleotide | cytosol | 1.1.1.35 | - | -
3-hydroxyacyl-CoA dehydrogenase (3-oxotetradecanoyl-CoA) | (S)-3-Hydroxytetradecanoyl-CoA + Nicotinamide adenine dinucleotide → 3-Oxotetradecanoyl-CoA + H+ + Nicotinamide adenine dinucleotide - reduced | cytosol | 1.1.1.35 | WP_013934262.1 | -
3-hydroxyacyl-CoA dehydrogenase (3-oxohexadecanoyl-CoA) | 3-Oxohexadecanoyl-CoA + H+ + Nicotinamide adenine dinucleotide - reduced ⇌ (S)-3-Hydroxyhexadecanoyl-CoA + Nicotinamide adenine dinucleotide | cytosol | 1.1.1.35 | - | -
3-hydroxyacyl-CoA dehydrogenase (3-oxohexadecanoyl-CoA) | (S)-3-Hydroxyhexadecanoyl-CoA + Nicotinamide adenine dinucleotide → 3-Oxohexadecanoyl-CoA + H+ + Nicotinamide adenine dinucleotide - reduced | cytosol | 1.1.1.35 | WP_013934262.1 | -
3-hydroxyacyl-CoA dehydrogenase (3-oxooctadecanoyl-CoA), peroxisomal | 3-Oxooctadecanoyl-CoA + H+ + Nicotinamide adenine dinucleotide - reduced ⇌ (S)-3-Hydroxyoctadecanoyl-CoA + Nicotinamide adenine dinucleotide | cytosol | 1.1.1.35 | - | -
3-hydroxyacyl-CoA dehydrogenase (3-oxooctadecanoyl-CoA) | (S)-3-Hydroxyoctadecanoyl-CoA + Nicotinamide adenine dinucleotide → 3-Oxooctadecanoyl-CoA + H+ + Nicotinamide adenine dinucleotide - reduced | cytosol | 1.1.1.35 | WP_013934262.1 | -

Genes: WP_013933807.1, WP_013933808.1, WP_013933922.1, WP_013933937.1, WP_013934030.1, WP_013933353.1, WP_013934513.1, WP_013933352.1, WP_013933389.1, WP_013933455.1, WP_013934702.1, WP_013934262.1, WP_013933388.1

Subsystem: Membrane Lipid Metabolism